A KEGG organism pathway
Organism: Bacillus aquiflavi (Prokaryotes > Bacteria > Bacilli > Bacillus)
Derived from the reference map by orthology, which does not show that the pathway is active here.
Only part of this genome's gene assignments is listed here.

## Reactions
Penicillin => Penicilloic acid. Penicillin + H2O <=> Penicilloic acid (R06363, EC 3.5.2.6). Catalysed by beta-lactamase class A: bla (K6959_02790).

The pathway described above: Penicillin and cephalosporin biosynthesis - Bacillus aquiflavi
KEGG pathway baqu00311
Class: Metabolism > Biosynthesis of other secondary metabolites
